L-serine biosynthesis in Helicobacter saguini

Class: Amino-acid biosynthesis. Proteins placed by automatic annotation (unreviewed entries).

Sub-pathway: L-serine from 3-phospho-D-glycerate
Step 1 of 3: phosphoglycerate dehydrogenase (EC 1.1.1.95); 2-oxoglutarate reductase (EC 1.1.1.399). Genes: LS64_001340 (A0A347VTQ5)
  (2R)-3-phosphoglycerate + NAD(+) = 3-phosphooxypyruvate + NADH + H(+) [RHEA:12641]
  (R)-2-hydroxyglutarate + NAD(+) = 2-oxoglutarate + NADH + H(+) [RHEA:49612]
Step 3 of 3: phosphoserine phosphatase (EC 3.1.3.3). Genes: serB (LS64_010220, A0A347VNM0)
  O-phospho-L-serine + H2O = L-serine + phosphate [RHEA:21208]
  O-phospho-D-serine + H2O = D-serine + phosphate [RHEA:24873]
